A KEGG organism pathway
Organism: Herbaspirillum rubrisubalbicans (Prokaryotes > Bacteria > Betaproteobacteria > Herbaspirillum)
Derived from the reference map by orthology, which does not show that the pathway is active here.

Reaction sequence 1:
1. Pimeloyl-[acyl-carrier protein] => 8-Amino-7-oxononanoate. Pimeloyl-[acyl-carrier protein] + L-Alanine <=> 8-Amino-7-oxononanoate + Acyl-carrier protein + CO2 (R10124, EC 2.3.1.47). Catalysed by 8-amino-7-oxononanoate synthase: bioF (Hrubri_2194).
2. New starting compound: Pimeloyl-CoA => 8-Amino-7-oxononanoate. Pimeloyl-CoA + L-Alanine <=> 8-Amino-7-oxononanoate + CoA + CO2 (R03210, EC 2.3.1.47). Catalysed by 8-amino-7-oxononanoate synthase: bioF.
3. 8-Amino-7-oxononanoate => 7,8-Diaminononanoate. S-Adenosyl-L-methionine + 8-Amino-7-oxononanoate <=> S-Adenosyl-4-methylthio-2-oxobutanoate + 7,8-Diaminononanoate (R03231, EC 2.6.1.62). Catalysed by adenosylmethionine---8-amino-7-oxononanoate aminotransferase: bioA (Hrubri_2193).
4. 7,8-Diaminononanoate => Dethiobiotin. ATP + 7,8-Diaminononanoate + CO2 <=> ADP + Orthophosphate + Dethiobiotin (R03182, EC 6.3.3.3). Catalysed by dethiobiotin synthetase: bioD (Hrubri_2192).
5. Dethiobiotin => Biotin. Dethiobiotin + Sulfur donor + 2 S-Adenosyl-L-methionine + 2 e- + 2 H+ <=> Biotin + 2 L-Methionine + 2 5'-Deoxyadenosine (R01078, EC 2.8.1.6). Catalysed by biotin synthase: bioB (Hrubri_2196).

Reaction sequence 2 (genes listed for only part of it):
1. Malonyl-[acyl-carrier protein] => Malonyl-[acp] methyl ester. S-Adenosyl-L-methionine + Malonyl-[acyl-carrier protein] <=> S-Adenosyl-L-homocysteine + Malonyl-[acp] methyl ester (R09543, EC 2.1.1.197). Catalysed by malonyl-CoA O-methyltransferase: Hrubri_4096.
2. Malonyl-[acp] methyl ester => 3-Ketoglutaryl-[acp] methyl ester. Malonyl-[acp] methyl ester + Malonyl-[acyl-carrier protein] <=> 3-Ketoglutaryl-[acp] methyl ester + CO2 + Acyl-carrier protein (R10115, EC 2.3.1.179, 2.3.1.41). Catalysed by 3-oxoacyl-[acyl-carrier-protein] synthase I: fabF (Hrubri_3682); 3-oxoacyl-[acyl-carrier-protein] synthase II: fabF1 (Hrubri_1811), fabF (Hrubri_3685).
3. 3-Ketoglutaryl-[acp] methyl ester => 3-Hydroxyglutaryl-[acp] methyl ester. 3-Ketoglutaryl-[acp] methyl ester + NADPH + H+ <=> 3-Hydroxyglutaryl-[acp] methyl ester + NADP+ (R10116, EC 1.1.1.100). Catalysed by 3-oxoacyl-[acyl-carrier protein] reductase: Hrubri_1159, fabG (Hrubri_1287), fabG (Hrubri_1809), tsaC (Hrubri_2134), fabG (Hrubri_2853), fabG (Hrubri_3684).
4. 3-Hydroxyglutaryl-[acp] methyl ester => Enoylglutaryl-[acp] methyl ester. 3-Hydroxyglutaryl-[acp] methyl ester <=> Enoylglutaryl-[acp] methyl ester + H2O (R10117, EC 4.2.1.59). Catalysed by 3-hydroxyacyl-[acyl-carrier-protein] dehydratase: fabZ (Hrubri_2070).
5. Enoylglutaryl-[acp] methyl ester => Glutaryl-[acp] methyl ester. Enoylglutaryl-[acp] methyl ester + NADPH + H+ <=> Glutaryl-[acp] methyl ester + NADP+ (R10118, EC 1.3.1.10). Catalysed by enoyl-[acyl-carrier protein] reductase I: fabI (Hrubri_3433).
6. Glutaryl-[acp] methyl ester => 3-Ketopimeloyl-[acp] methyl ester. Glutaryl-[acp] methyl ester + Malonyl-[acyl-carrier protein] <=> 3-Ketopimeloyl-[acp] methyl ester + CO2 + Acyl-carrier protein (R10119, EC 2.3.1.179, 2.3.1.41). Catalysed by 3-oxoacyl-[acyl-carrier-protein] synthase I: fabF; 3-oxoacyl-[acyl-carrier-protein] synthase II: fabF1, fabF.
7. 3-Ketopimeloyl-[acp] methyl ester => 3-Hydroxypimeloyl-[acp] methyl ester. 3-Ketopimeloyl-[acp] methyl ester + NADPH + H+ <=> 3-Hydroxypimeloyl-[acp] methyl ester + NADP+ (R10120, EC 1.1.1.100). Catalysed by 3-oxoacyl-[acyl-carrier protein] reductase: Hrubri_1159, fabG, tsaC.
8. 3-Hydroxypimeloyl-[acp] methyl ester => Enoylpimeloyl-[acp] methyl ester. 3-Hydroxypimeloyl-[acp] methyl ester <=> Enoylpimeloyl-[acp] methyl ester + H2O (R10121, EC 4.2.1.59). Catalysed by 3-hydroxyacyl-[acyl-carrier-protein] dehydratase: fabZ.
9. Enoylpimeloyl-[acp] methyl ester => Pimeloyl-[acyl-carrier protein] methyl ester. Enoylpimeloyl-[acp] methyl ester + NADPH + H+ <=> Pimeloyl-[acyl-carrier protein] methyl ester + NADP+ (R10122, EC 1.3.1.10). Catalysed by enoyl-[acyl-carrier protein] reductase I: fabI.
10. Pimeloyl-[acyl-carrier protein] methyl ester => Pimeloyl-[acyl-carrier protein]. Reaction R09725. No gene is listed for this step.

Further reactions:
* 8-Amino-7-(carboxyamino)nonanoate => Dethiobiotin. 8-Amino-7-(carboxyamino)nonanoate + ATP <=> Dethiobiotin + ADP + Orthophosphate (R12934, EC 6.3.3.3). Catalysed by dethiobiotin synthetase: bioD.
* Biotin => Biotinyl-5'-AMP. ATP + Biotin <=> Diphosphate + Biotinyl-5'-AMP (R01074, EC 6.3.4.15). Catalysed by BirA family transcriptional regulator, biotin operon repressor / biotin---[acetyl-CoA-carboxylase] ligase: Hrubri_4227.
* Biotinyl-5'-AMP => Holo-[carboxylase]. Biotinyl-5'-AMP + Apo-[carboxylase] <=> AMP + Holo-[carboxylase] (R05145, EC 6.3.4.15). Catalysed by BirA family transcriptional regulator, biotin operon repressor / biotin---[acetyl-CoA-carboxylase] ligase: Hrubri_4227.

Name of this pathway: Biotin metabolism - Herbaspirillum rubrisubalbicans
KEGG pathway hrb00780
Class: Metabolism > Metabolism of cofactors and vitamins

Modules complete in this genome:
* Biotin biosynthesis, pimeloyl-ACP/CoA => biotin (M00123)
